Prephenate biosynthesis in Geothermobacter ehrlichii

Class: Metabolic intermediate biosynthesis. Proteins placed by automatic annotation (unreviewed entries).

Sub-pathway: prephenate from chorismate
Step 1 of 1: chorismate mutase (EC 5.4.99.5); prephenate dehydratase (EC 4.2.1.51). Genes: EDC39_10289 (A0A5D3WMK1)
  chorismate = prephenate [RHEA:13897]
  prephenate + H(+) = 3-phenylpyruvate + CO2 + H2O [RHEA:21648]
